Adenosylcobalamin biosynthesis in Allolucifera butyrica

Class: Cofactor biosynthesis. Proteins placed by automatic annotation (unreviewed entries).

Sub-pathway: cob(II)yrinate a,c-diamide from sirohydrochlorin (anaerobic route)
Step 6 of 10: cobalt-precorrin-5B (C(1))-methyltransferase (EC 2.1.1.195). Genes: cbiD (LUCI_2080, A0A498R9M7)
  Co-precorrin-5B + S-adenosyl-L-methionine = Co-precorrin-6A + S-adenosyl-L-homocysteine [RHEA:26285]
Step 10 of 10: cobyrinate a,c-diamide synthase (glutamine-hydrolyzing) (EC 6.3.5.11). Genes: cbiA (LUCI_2070, A0A498R9L7)
  cob(II)yrinate + 2 L-glutamine + 2 ATP + 2 H2O = cob(II)yrinate a,c diamide + 2 L-glutamate + 2 ADP + 2 phosphate + 2 H(+) [RHEA:26289]

Sub-pathway: adenosylcobalamin from cob(II)yrinate a,c-diamide
Step 2 of 7: corrinoid adenosyltransferase (EC 2.5.1.17). Genes: LUCI_0887 (A0A498QZN6)
  2 cob(II)alamin + reduced [electron-transfer flavoprotein] + 2 ATP = 2 adenosylcob(III)alamin + 2 triphosphate + oxidized [electron-transfer flavoprotein] + 3 H(+) [RHEA:28671]
  2 cob(II)yrinate a,c diamide + reduced [electron-transfer flavoprotein] + 2 ATP = 2 adenosylcob(III)yrinate a,c-diamide + 2 triphosphate + oxidized [electron-transfer flavoprotein] + 3 H(+) [RHEA:11528]
Step 5 of 7: adenosylcobinamide-phosphate guanylyltransferase (EC 2.7.7.62); adenosylcobinamide kinase (EC 2.7.1.156). Genes: LUCI_2069 (A0A498R986)
  adenosylcob(III)inamide phosphate + GTP + H(+) = adenosylcob(III)inamide-GDP + diphosphate [RHEA:22712]
  adenosylcob(III)inamide + ATP = adenosylcob(III)inamide phosphate + ADP + H(+) [RHEA:15769]
  adenosylcob(III)inamide + GTP = adenosylcob(III)inamide phosphate + GDP + H(+) [RHEA:15765]
Step 7 of 7: adenosylcobinamide-GDP ribazoletransferase (EC 2.7.8.26). Genes: cobS (LUCI_2066, A0A498R6K1)
  alpha-ribazole + adenosylcob(III)inamide-GDP = adenosylcob(III)alamin + GMP + H(+) [RHEA:16049]
  alpha-ribazole 5'-phosphate + adenosylcob(III)inamide-GDP = adenosylcob(III)alamin 5'-phosphate + GMP + H(+) [RHEA:23560]
Step 7 of 7: adenosylcobinamide-GDP ribazoletransferase (EC 2.7.8.26). Genes: cobS (LUCI_0494, A0A498R379)
  alpha-ribazole 5'-phosphate + adenosylcob(III)inamide-GDP = adenosylcob(III)alamin 5'-phosphate + GMP + H(+) [RHEA:23560]
  alpha-ribazole + adenosylcob(III)inamide-GDP = adenosylcob(III)alamin + GMP + H(+) [RHEA:16049]

Not placed at a step:
Member: threonine-phosphate decarboxylase (EC 4.1.1.81). Genes: LUCI_2064 (A0A498R7F0)
  O-phospho-L-threonine + H(+) = (R)-1-aminopropan-2-yl phosphate + CO2 [RHEA:11492]
Other members. Genes: LUCI_2073 (A0A498R2H6), cobQ (LUCI_2068, A0A498R605), LUCI_2078 (A0A498R614), LUCI_2076 (A0A498R6L1), LUCI_2072 (A0A498R6Z4), cobD (LUCI_2067, A0A498R7C9), LUCI_2077 (A0A498R7D8), LUCI_2074 (A0A498R7F9), LUCI_2079 (A0A498R996), cbiM (LUCI_5073, A0A498RFI3)
